Ubiquinone biosynthesis in Reinekea marinisedimentorum

Class: Cofactor biosynthesis. Proteins placed by automatic annotation (unreviewed entries).

Member: chorismate lyase (EC 4.1.3.40). Genes: ubiC (BCF53_1287, A0A4R3HSJ6)
  chorismate = 4-hydroxybenzoate + pyruvate [RHEA:16505]
Member: 4-hydroxybenzoate polyprenyltransferase (EC 2.5.1.39). Genes: ubiA (BCF53_1286, A0A4R3HS05)
  all-trans-octaprenyl diphosphate + 4-hydroxybenzoate = 4-hydroxy-3-(all-trans-octaprenyl)benzoate + diphosphate [RHEA:27782]
Member: 2-methoxy-6-polyprenyl-1,4-benzoquinol methylase (EC 2.1.1.201); demethylmenaquinone methyltransferase (EC 2.1.1.163). Genes: ubiE (BCF53_101105, A0A4R3IFK8)
  a 2-methoxy-6-(all-trans-polyprenyl)benzene-1,4-diol + S-adenosyl-L-methionine = a 5-methoxy-2-methyl-3-(all-trans-polyprenyl)benzene-1,4-diol + S-adenosyl-L-homocysteine + H(+) [RHEA:28286]
  a 2-demethylmenaquinol + S-adenosyl-L-methionine = a menaquinol + S-adenosyl-L-homocysteine + H(+) [RHEA:42640]
Member: 3-demethylubiquinol 3-O-methyltransferase (EC 2.1.1.64); 2-polyprenyl-6-hydroxyphenol methylase (EC 2.1.1.222). Genes: ubiG (BCF53_11181, A0A4R3I2U9)
  a 3-demethylubiquinol + S-adenosyl-L-methionine = a ubiquinol + S-adenosyl-L-homocysteine + H(+) [RHEA:44380]
  a 3-(all-trans-polyprenyl)benzene-1,2-diol + S-adenosyl-L-methionine = a 2-methoxy-6-(all-trans-polyprenyl)phenol + S-adenosyl-L-homocysteine + H(+) [RHEA:31411]
Other members. Genes: ubiT (BCF53_11780, A0A4R3HY71), ubiV (BCF53_11782, A0A4R3HZ49), ubiU (BCF53_11781, A0A4R3HZM5), ubiB (BCF53_101103, A0A4R3IB01), BCF53_10157 (A0A4R3IC42), BCF53_102202 (A0A4R3IC90), BCF53_102203 (A0A4R3ICP0)
